Pathway: Viral life cycle - HIV-1 - Modestobacter italicus
KEGG pathway mmar03250
Organism: Modestobacter italicus (Prokaryotes > Bacteria > Actinomycetota > Modestobacter)
Genes are placed on KEGG's reference pathway by orthology. The organism may not use every step.
Class: Genetic Information Processing > Information processing in viruses

Genes:
  ppiB (MODMU_0017): Peptidyl-prolyl cis-trans isomerase B [K03767; EC 5.2.1.8]
